evm.TU.supercontig_92.99 targets
Carica papaya, PlantRegMap

Method: promoter motif matches that lie in conserved elements or pass the FunTFBS conservation filter

Targets with a functional binding site (FunTFBS) (5):
evm.TU.supercontig_85.39, evm.TU.supercontig_273.1, evm.TU.supercontig_18.240, gevm.TU.contig_26337.3, evm.TU.supercontig_233.15

Targets with a motif in a conserved element (25):
evm.TU.supercontig_1.82, evm.TU.supercontig_106.62, evm.TU.supercontig_125.26, evm.TU.supercontig_138.8, evm.TU.supercontig_151.43, evm.TU.supercontig_162.23, evm.TU.supercontig_1690.1, evm.TU.supercontig_1855.1, evm.TU.supercontig_198.15, evm.TU.supercontig_2.161, evm.TU.supercontig_23.170, evm.TU.supercontig_244.9, evm.TU.supercontig_288.5, evm.TU.supercontig_3.263, evm.TU.supercontig_30.33, evm.TU.supercontig_31.63, evm.TU.supercontig_33.159, evm.TU.supercontig_331.2, evm.TU.supercontig_66.120, evm.TU.supercontig_66.39, evm.TU.supercontig_69.22, evm.TU.supercontig_791.2, evm.TU.supercontig_835.1, evm.TU.supercontig_89.49, evm.TU.supercontig_98.1
